Organism: Pseudazoarcus pumilus. Proteins placed by automatic annotation (unreviewed entries).

Other members. Genes: C0099_01130 (A0A2I6S362)

Pathway: UDP-alpha-D-xylose biosynthesis (nucleotide-sugar biosynthesis) in Pseudazoarcus pumilus.
